D-alanine biosynthesis in Niabella ginsenosidivorans

Class: Amino-acid biosynthesis. Proteins placed by automatic annotation (unreviewed entries).

Sub-pathway: D-alanine from L-alanine
Step 1 of 1: alanine racemase (EC 5.1.1.1). Genes: A8C56_19940 (A0A1A9I6J8)
  L-alanine = D-alanine [RHEA:20249]
